# Pinene, camphor and geraniol degradation - Streptomyces caniscabiei
KEGG pathway scae00907
Organism: Streptomyces caniscabiei (Prokaryotes > Bacteria > Actinomycetota > Streptomyces)
Derived from the reference map by orthology, which does not show that the pathway is active here.
Class: Metabolism > Metabolism of terpenoids and polyketides

## Reactions
* 3-Hydroxy-3-(4-methylpent-3-en-1-yl)glutaryl-CoA => 7-Methyl-3-oxo-6-octenoyl-CoA. 3-Hydroxy-3-(4-methylpent-3-en-1-yl)glutaryl-CoA <=> 7-Methyl-3-oxo-6-octenoyl-CoA + Acetate (R08090, EC 4.1.3.4). Catalysed by hydroxymethylglutaryl-CoA lyase: IHE65_28475.
* 7-Methyl-3-oxo-6-octenoyl-CoA => 5-Methylhex-4-enoyl-CoA. 7-Methyl-3-oxo-6-octenoyl-CoA + CoA <=> 5-Methylhex-4-enoyl-CoA + Acetyl-CoA (R08091, EC 2.3.1.16). Catalysed by acetyl-CoA acyltransferase: IHE65_10355, IHE65_37905.
* (2E)-5-Methylhexa-2,4-dienoyl-CoA => 3-Hydroxy-5-methylhex-4-enoyl-CoA. (2E)-5-Methylhexa-2,4-dienoyl-CoA + H2O <=> 3-Hydroxy-5-methylhex-4-enoyl-CoA (R08093, EC 4.2.1.17). Catalysed by enoyl-CoA hydratase: IHE65_13070; 3-hydroxyacyl-CoA dehydrogenase / enoyl-CoA hydratase / 3-hydroxybutyryl-CoA epimerase: IHE65_05865.
* 3-Hydroxy-5-methylhex-4-enoyl-CoA => 5-Methyl-3-oxo-4-hexenoyl-CoA. 3-Hydroxy-5-methylhex-4-enoyl-CoA + NAD+ <=> 5-Methyl-3-oxo-4-hexenoyl-CoA + NADH + H+ (R08094, EC 1.1.1.35). Catalysed by 3-hydroxyacyl-CoA dehydrogenase / enoyl-CoA hydratase / 3-hydroxybutyryl-CoA epimerase: IHE65_05865.
* 5-Methyl-3-oxo-4-hexenoyl-CoA => 3-Methylcrotonyl-CoA. 5-Methyl-3-oxo-4-hexenoyl-CoA + CoA <=> 3-Methylcrotonyl-CoA + Acetyl-CoA (R08095, EC 2.3.1.16). Catalysed by acetyl-CoA acyltransferase: IHE65_10355, IHE65_37905.
* cis-2-Methyl-5-isopropylhexa-2,5-dienoyl-CoA => 3-Hydroxy-2,6-dimethyl-5-methylene-heptanoyl-CoA. cis-2-Methyl-5-isopropylhexa-2,5-dienoyl-CoA + H2O <=> 3-Hydroxy-2,6-dimethyl-5-methylene-heptanoyl-CoA (R06411, EC 4.2.1.17). Catalysed by enoyl-CoA hydratase: IHE65_13070; 3-hydroxyacyl-CoA dehydrogenase / enoyl-CoA hydratase / 3-hydroxybutyryl-CoA epimerase: IHE65_05865.
* trans-2-Methyl-5-isopropylhexa-2,5-dienoyl-CoA => 3-Hydroxy-2,6-dimethyl-5-methylene-heptanoyl-CoA. trans-2-Methyl-5-isopropylhexa-2,5-dienoyl-CoA + H2O <=> 3-Hydroxy-2,6-dimethyl-5-methylene-heptanoyl-CoA (R06412, EC 4.2.1.17). Catalysed by enoyl-CoA hydratase: IHE65_13070; 3-hydroxyacyl-CoA dehydrogenase / enoyl-CoA hydratase / 3-hydroxybutyryl-CoA epimerase: IHE65_05865.
